(S)-3-hydroxy-3-methylglutaryl-CoA degradation in Merops nubicus

Class: Metabolic intermediate metabolism. Proteins placed by automatic annotation (unreviewed entries).

Sub-pathway: acetoacetate from (S)-3-hydroxy-3-methylglutaryl-CoA
Step 1 of 1: hydroxymethylglutaryl-CoA lyase (EC 4.1.3.4). Genes: N331_09947 (A0A091QDT9), N331_03600 (A0A091R8B4)
  (3S)-3-hydroxy-3-methylglutaryl-CoA = acetoacetate + acetyl-CoA [RHEA:24404]
